One subsystem of EMBL GEMs Streptomyces griseoaurantiacus M045, a genome-scale metabolic model of Streptomyces griseoaurantiacus M045: 13 reactions and 21 genes.
The model file names no subsystems; reactions are grouped by the subsystem or pathway that their identifiers have in BiGG, VMH, KEGG or MetaCyc, so a group may be only a fragment of its pathway.

1. Aspartate kinase, EC 2.7.2.4
   L-Aspartate + ATP <-> 4-Phospho-L-aspartate + ADP  (cytosol)
   Genes: OHB09_RS17880 [WP_006141975_1]

2. Aspartate-semialdehyde dehydrogenase, EC 1.2.1.11
   L-Aspartate 4-semialdehyde + NADP+ + Phosphate <-> 4-Phospho-L-aspartate + H+ + NADPH  (cytosol)
   Genes: WP_006137311.1 or OHB09_RS17885 [WP_006141976_1]

3. L-allo-threonine dehydrogenase, EC 1.1.1.381
   L-Allo-threonine + NADP+ <-> L-2-Amino-3-oxobutanoate + H+ + NADPH  (cytosol)
   Genes: OHB09_RS18805 [WP_006138932_1] or OHB09_RS30940 [WP_006140018_1]

4. Homoserine dehydrogenase (NADPH), EC 1.1.1.3
   L-Homoserine + NADP+ <-> L-Aspartate 4-semialdehyde + H+ + NADPH  (cytosol)
   Genes: WP_040896420.1

5. Dihydrodipicolinate synthase
   L-Aspartate 4-semialdehyde + Pyruvate -> 2,3-Dihydrodipicolinate + H+ + 2 H2O  (cytosol)
   Genes: OHB09_RS00205 [WP_006138719_1] or dapA [WP_040894649_1]

6. Dihydrodipicolinate reductase (NADPH), EC 1.3.1.26
   2,3-Dihydrodipicolinate + H+ + NADPH -> NADP+ + 2,3,4,5-Tetrahydrodipicolinate  (cytosol)
   Genes: WP_006139455.1

7. Tetrahydrodipicolinate succinylase, EC 2.3.1.117
   H2O + Succinyl-CoA + 2,3,4,5-Tetrahydrodipicolinate -> CoA + N-Succinyl-2-L-amino-6-oxoheptanedioate  (cytosol)
   Genes: WP_006143424.1

8. Succinyldiaminopimelate transaminase, EC 2.6.1.17
   2-Oxoglutarate + N-Succinyl-LL-2,6-diaminoheptanedioate <-> L-Glutamate + N-Succinyl-2-L-amino-6-oxoheptanedioate  (cytosol)
   Genes: WP_006142195.1 or WP_040896119.1

9. Homoserine kinase, EC 2.7.1.39
   ATP + L-Homoserine -> ADP + H+ + O-Phospho-L-homoserine  (cytosol)
   Genes: WP_006142439.1

10. Threonine synthase, EC 4.2.3.1
   H2O + O-Phospho-L-homoserine -> Phosphate + L-Threonine  (cytosol)
   Genes: WP_006142438.1 or WP_086011034.1

11. Succinyl-diaminopimelate desuccinylase, EC 3.5.1.18
   H2O + N-Succinyl-LL-2,6-diaminoheptanedioate -> LL-2,6-Diaminoheptanedioate + Succinate  (cytosol)
   Genes: dapE [WP_006142199_1] or OHB09_RS27110 [WP_006142961_1]

12. Diaminopimelate epimerase, EC 5.1.1.7
   LL-2,6-Diaminoheptanedioate <-> Meso-2,6-Diaminoheptanedioate  (cytosol)
   Genes: WP_006142575.1

13. Diaminopimelate decarboxylase, EC 4.1.1.20
   Meso-2,6-Diaminoheptanedioate + H+ -> CO2 + L-Lysine  (cytosol)
   Genes: WP_006138037.1 or lysA [WP_006142436_1] or WP_006143745.1

Subsystem: Threonine and Lysine Metabolism